Organism: Brachypodium distachyon
Source: MapMan bin assignment (PLAZA 5.0)

Genes assigned to this bin (1):
- LOC100839724 (photosynthetic NDH subunit of subcomplex B 1, chloroplastic)

MapMan bin: Photosynthesis > photophosphorylation > chlororespiration > NADH dehydrogenase-like (NDH) complex > subcomplex B > component PnsB1/NDF1
Identifier: 1.1.8.1.3.1
Parent bin: Photosynthesis > photophosphorylation > chlororespiration > NADH dehydrogenase-like (NDH) complex > subcomplex B
